Pathway: Carbon fixation in photosynthetic organisms - Terribacillus saccharophilus
KEGG pathway tap00710
Organism: Terribacillus saccharophilus (Prokaryotes > Bacteria > Bacilli > Terribacillus)
Projected from a reference pathway through KEGG orthologs, so not all of it need apply to this organism.
Class: Metabolism > Energy metabolism

[Reductive pentose phosphate cycle (Calvin cycle) (module M00165, partly present)]
Step 1: CO2 + D-Ribulose 1,5-bisphosphate => 3-Phospho-D-glycerate. Reaction R00024. No gene is listed for this step.
Step 2: 3-Phospho-D-glycerate => 3-Phospho-D-glyceroyl phosphate. ATP + 3-Phospho-D-glycerate <=> ADP + 3-Phospho-D-glyceroyl phosphate (R01512, EC 2.7.2.3). Catalysed by phosphoglycerate kinase: pgk (GZ22_16825).
Step 3: 3-Phospho-D-glyceroyl phosphate => D-Glyceraldehyde 3-phosphate. D-Glyceraldehyde 3-phosphate + Orthophosphate + NAD+ <=> 3-Phospho-D-glyceroyl phosphate + NADH + H+ (R01061, EC 1.2.1.12, 1.2.1.59). Catalysed by glyceraldehyde 3-phosphate dehydrogenase (phosphorylating): GZ22_16820; glyceraldehyde-3-phosphate dehydrogenase (NAD(P)+) (phosphorylating): GZ22_10750. Alternatively: D-Glyceraldehyde 3-phosphate + Orthophosphate + NADP+ <=> 3-Phospho-D-glyceroyl phosphate + NADPH + H+ (R01063, EC 1.2.1.59). Catalysed by glyceraldehyde-3-phosphate dehydrogenase (NAD(P)+) (phosphorylating): GZ22_10750.
Step 4: D-Glyceraldehyde 3-phosphate <=> Glycerone phosphate (R01015, EC 5.3.1.1). Catalysed by triosephosphate isomerase (TIM): tpiA (GZ22_16830).
Step 5: D-Glyceraldehyde 3-phosphate + Glycerone phosphate => D-Fructose 1,6-bisphosphate. D-Fructose 1,6-bisphosphate <=> Glycerone phosphate + D-Glyceraldehyde 3-phosphate (R01068, EC 4.1.2.13). Catalysed by fructose-bisphosphate aldolase, class I: GZ22_13450; fructose-bisphosphate aldolase, class II: GZ22_15175.
Step 6: D-Fructose 1,6-bisphosphate => D-Fructose 6-phosphate. D-Fructose 1,6-bisphosphate + H2O <=> D-Fructose 6-phosphate + Orthophosphate (R00762, EC 3.1.3.11). Catalysed by fructose-1,6-bisphosphatase III: GZ22_02405.
Step 7: D-Fructose 6-phosphate + D-Glyceraldehyde 3-phosphate <=> D-Erythrose 4-phosphate + D-Xylulose 5-phosphate (R01067, EC 2.2.1.1). Catalysed by transketolase: GZ22_02480, GZ22_02485, GZ22_07380.
Step 8: D-Erythrose 4-phosphate + Glycerone phosphate => Sedoheptulose 1,7-bisphosphate. Sedoheptulose 1,7-bisphosphate <=> Glycerone phosphate + D-Erythrose 4-phosphate (R01829, EC 4.1.2.13). Catalysed by fructose-bisphosphate aldolase, class I: GZ22_13450; fructose-bisphosphate aldolase, class II: GZ22_15175.
Step 9: From the product of step 7: D-Erythrose 4-phosphate + D-Fructose 6-phosphate => Sedoheptulose 7-phosphate + D-Glyceraldehyde 3-phosphate. Sedoheptulose 7-phosphate + D-Glyceraldehyde 3-phosphate <=> D-Erythrose 4-phosphate + D-Fructose 6-phosphate (R08575, EC 2.2.1.2). Catalysed by transaldolase: GZ22_15180.
Step 10: From the product of step 8: Sedoheptulose 1,7-bisphosphate => Sedoheptulose 7-phosphate. Reaction R01845. No gene is listed for this step.
Step 11: Sedoheptulose 7-phosphate + D-Glyceraldehyde 3-phosphate <=> D-Ribose 5-phosphate + D-Xylulose 5-phosphate (R01641, EC 2.2.1.1). Catalysed by transketolase: GZ22_02480, GZ22_02485, GZ22_07380.
Step 12: D-Ribose 5-phosphate <=> D-Ribulose 5-phosphate (R01056, EC 5.3.1.6). Catalysed by ribose 5-phosphate isomerase B: GZ22_15245.
Step 13: From the product of step 11: D-Xylulose 5-phosphate => D-Ribulose 5-phosphate. D-Ribulose 5-phosphate <=> D-Xylulose 5-phosphate (R01529, EC 5.1.3.1). Catalysed by ribulose-phosphate 3-epimerase: GZ22_06635.
Step 14: D-Ribulose 5-phosphate => D-Ribulose 1,5-bisphosphate. Reaction R01523. No gene is listed for this step.

[Further reactions]
  Oxaloacetate => (S)-Malate. (S)-Malate + NAD+ <=> Oxaloacetate + NADH + H+ (R00342, EC 1.1.1.37). Catalysed by malate dehydrogenase: GZ22_10780.
  Oxaloacetate => Phosphoenolpyruvate. ATP + Oxaloacetate <=> ADP + Phosphoenolpyruvate + CO2 (R00341, EC 4.1.1.49). Catalysed by phosphoenolpyruvate carboxykinase (ATP): GZ22_17565.
